Cobalamin transport and metabolism - Clostridium saccharolyticum WM1
KEGG pathway csh04980
Organism: Clostridium saccharolyticum WM1 (Prokaryotes > Bacteria > Clostridia > Lacrimispora)
The steps and any description are KEGG's general ones. This genome's genes are matched to them by orthology.
Class: Organismal Systems > Digestive system

Interactions and regulation (reference wiring, genes placed by orthology)
  Closa_1492 [MMAB] activates Cob(II)alamin by binding.

Genes
  Closa_1492: ATP/cobalamin adenosyltransferase [K00798; EC 2.5.1.17]
  Closa_2452: homocysteine S-methyltransferase [K00548; EC 2.1.1.13]
